Mesorhizobium huakuii NZP2235
=============================

Carbohydrate-active enzymes of this genome, by CAZy family (locus or protein name [GenBank protein]).
Taxonomy ID: 28104
Lineage: cellular organisms; Bacteria; Pseudomonadati; Pseudomonadota; Alphaproteobacteria; Hyphomicrobiales; Phyllobacteriaceae; Mesorhizobium
Glycoside Hydrolases (GH) in 42 proteins; GlycosylTransferases (GT) in 67 proteins; Carbohydrate Esterases (CE) in 5 proteins; Carbohydrate-Binding Modules (CBM) in 5 proteins

GH3
  U0R22_003907 (NagZ) [WQB99716.1]
GH4
  U0R22_001281 [WQB97163.1]
  U0R22_001276 [WQB97158.1]
GH5
  U0R22_006154 [WQC01917.1]
  U0R22_004730 [WQC00523.1]
GH13
  U0R22_002183 [WQB98041.1]
  U0R22_000309 [WQB96257.1]
GH15
  U0R22_006367 [WQC02126.1]
GH16
  U0R22_005142 [WQC00931.1]
  U0R22_000446 [WQB96392.1]
GH23
  U0R22_006898 [WQC02645.1]
  U0R22_006073 [WQC01837.1]
  U0R22_005104 [WQC00893.1]
  U0R22_001606 [WQB97476.1]
  U0R22_004320 [WQC00122.1]
  U0R22_002297 [WQB98153.1]
  U0R22_001156 [WQB97046.1]
GH25
  U0R22_002300 [WQB98156.1]
  U0R22_002969 [WQB98804.1]
  U0R22_000818 [WQB96759.1]
  U0R22_002076 [WQB97937.1]
  U0R22_004328 [WQC00130.1]
  U0R22_000817 [WQB96758.1]
GH42
  U0R22_006887 [WQC02634.1]
GH51
  U0R22_005920 [WQC01687.1]
GH63
  U0R22_001916 [WQB97779.1]
GH102
  U0R22_006628 [WQC02384.1]
GH103
  U0R22_005501 [WQC01285.1]
  U0R22_006485 [WQC02244.1]
  U0R22_000642 [WQB96585.1]
  U0R22_004329 [WQC00131.1]
GH127
  U0R22_004857 [WQC00650.1]
GH144
  U0R22_000425 [WQB96371.1]
GH176
  U0R22_006841 [WQC02590.1]
  U0R22_003503 [WQB99326.1]
GHnc
  U0R22_005431 [WQC01215.1]
  U0R22_001208 [WQB97095.1]
  U0R22_004391 [WQC00192.1]
GT1
  U0R22_006357 [WQC02116.1]
  U0R22_006351 [WQC02110.1]
GT2
  U0R22_005384 [WQC01168.1]
  U0R22_006736 [WQC02489.1]
  U0R22_005549 [WQC01332.1]
  U0R22_004945 [WQC00738.1]
  U0R22_005121 [WQC00910.1]
  U0R22_001135 (NodC) [WQB97029.1]
  U0R22_001986 [WQB97848.1]
  U0R22_000456 [WQB96402.1]
  U0R22_002671 [WQB98517.1]
  U0R22_000764 [WQB96706.1]
  U0R22_000444 [WQB96390.1]
  U0R22_000022 [WQB95975.1]
  U0R22_002871 [WQB98707.1]
  U0R22_001337 [WQB97218.1]
  U0R22_004620 [WQC00415.1]
  U0R22_002161 [WQB98019.1]
  U0R22_000500 [WQB96446.1]
  U0R22_000454 [WQB96400.1]
  U0R22_002345 [WQB98201.1]
  U0R22_004619 [WQC00414.1]
  U0R22_000455 [WQB96401.1]
GT2+GT32
  U0R22_001621 [WQB97488.1]
GT4
  U0R22_004728 (fragment) [WQC00521.1]
  U0R22_004946 (fragment) [WQC00739.1]
  U0R22_005202 [WQC00991.1]
  U0R22_004729 [WQC00522.1]
  U0R22_006502 [WQC02261.1]
  U0R22_006840 [WQC02589.1]
  U0R22_002472 [WQB98324.1]
  U0R22_001450 [WQB97329.1]
  U0R22_002774 [WQB98616.1]
  U0R22_003504 [WQB99327.1]
  U0R22_000450 [WQB96396.1]
GT5
  U0R22_002180 (GlgA) [WQB98038.1]
GT9
  U0R22_005129 (WaaF) [WQC00918.1]
  U0R22_005130 (WaaC) [WQC00919.1]
GT19
  U0R22_003447 (LpxB) [WQB99271.1]
GT20
  U0R22_006847 [WQC02596.1]
  U0R22_003502 [WQB99325.1]
GT21
  U0R22_000750 [WQB96693.1]
GT23
  U0R22_000879 [WQB96809.1]
GT25
  U0R22_006387 [WQC02146.1]
  U0R22_002806 [WQB98645.1]
  U0R22_000504 [WQB96450.1]
GT26
  U0R22_001339 [WQB97220.1]
GT28
  U0R22_004306 (MurG) [WQC00109.1]
GT30
  U0R22_002573 (WaaA) [WQB98423.1]
GT32+GT62
  U0R22_000422 [WQB96368.1]
GT35
  U0R22_002177 [WQB98035.1]
GT51
  U0R22_005676 [WQC01457.1]
  U0R22_006066 [WQC01830.1]
  U0R22_004399 (PbpC) [WQC00200.1]
  U0R22_003054 [WQB98888.1]
  U0R22_002241 [WQB98098.1]
GT84+GH189+GH94
  U0R22_002616 [WQB98466.1]
GT114
  U0R22_000421 [WQB96367.1]
GT119
  U0R22_004307 (FtsW) [WQC00110.1]
GT121
  U0R22_002166 [WQB98024.1]
GTnc
  U0R22_001987 [WQB97849.1]
  U0R22_002049 (fragment) [WQB97910.1]
  U0R22_000453 [WQB96399.1]
  U0R22_001623 [WQB97490.1]
  U0R22_000423 [WQB96369.1]
CE4
  U0R22_000328 (PuuE) [WQB96276.1]
  U0R22_001142 (NodB) [WQB97035.1]
CE7
  U0R22_004977 [WQC00769.1]
CE9
  U0R22_006760 (NagA) [WQC02513.1]
CE11
  U0R22_004299 (LpxC) [WQC00102.1]
CBM48+GH13
  U0R22_002178 (GlgB) [WQB98036.1]
  U0R22_002182 (GlgX) [WQB98040.1]
CBM50
  U0R22_005493 [WQC01277.1]
  U0R22_002349 [WQB98205.1]
CBM50+CBM50
  U0R22_003898 [WQB99707.1]